Glycerol degradation via glycerol kinase pathway in Chlamydomonas schloesseri

Class: Polyol metabolism. Proteins placed by automatic annotation (unreviewed entries).

Other members. Genes: HYH02_010908 (A0A835T8R2), HYH02_004952 (A0A835WPP4), HYH02_003184 (A0A836B9X3)
